RNA processing > pre-mRNA splicing > U2-type-intron-specific major spliceosome > U4/U6 small nuclear ribonucleoprotein particle (snRNP) > protein factor (PRPF31)
Oryza sativa ssp. indica, MapMan bin assignment (PLAZA 5.0)

Identifier: 16.2.1.3.3
Parent bin: RNA processing > pre-mRNA splicing > U2-type-intron-specific major spliceosome > U4/U6 small nuclear ribonucleoprotein particle (snRNP)

Genes assigned to this bin (3):
- OsR498G0204703400.01
- OsR498G0409053900.01
- OsR498G0713493700.01
